One subsystem of EMBL GEMs Streptomyces niveus SCSIO 3406, a genome-scale metabolic model of Streptomyces niveus SCSIO 3406: 21 reactions and 24 genes.
The model file names no subsystems; reactions are grouped by the subsystem or pathway that their identifiers have in BiGG, VMH, KEGG or MetaCyc, so a group may be only a fragment of its pathway.

- L-Aspartate + GTP + IMP => N6-(1,2-Dicarboxyethyl)-AMP + GDP + 2 H+ + Phosphate in the cytosol. Adenylosuccinate synthase (EC 6.3.4.4), encoded by WP_078075912.1.
- N6-(1,2-Dicarboxyethyl)-AMP <=> AMP + Fumarate in the cytosol. Adenylsuccinate lyase (EC 4.3.2.2), encoded by WP_078078521.1.
- (S)-2-[5-Amino-1-(5-phospho-D-ribosyl)imidazole-4-carboxamido]succinate <=> 5-Amino-1-(5-Phospho-D-ribosyl)imidazole-4-carboxamide + Fumarate in the cytosol. Adenylosuccinate lyase (EC 4.3.2.2), encoded by WP_078078521.1.
- 10-Formyltetrahydrofolate + 5-Amino-1-(5-Phospho-D-ribosyl)imidazole-4-carboxamide <=> 5-Formamido-1-(5-phospho-D-ribosyl)imidazole-4-carboxamide + 5,6,7,8-Tetrahydrofolate in the cytosol. Phosphoribosylaminoimidazolecarboxamide formyltransferase (EC 2.1.2.3), encoded by WP_078075461.1.
- H2O + IMP <=> 5-Formamido-1-(5-phospho-D-ribosyl)imidazole-4-carboxamide in the cytosol. IMP cyclohydrolase (EC 3.5.4.10), encoded by WP_078075461.1.
- 10-Formyltetrahydrofolate + N1-(5-Phospho-D-ribosyl)glycinamide <=> N2-Formyl-N1-(5-phospho-D-ribosyl)glycinamide + H+ + 5,6,7,8-Tetrahydrofolate in the cytosol. Phosphoribosylglycinamide formyltransferase (EC 2.1.2.2), encoded by WP_078075462.1.
- ATP + N2-Formyl-N1-(5-phospho-D-ribosyl)glycinamide + L-Glutamine + H2O => ADP + 2-(Formamido)-N1-(5-phospho-D-ribosyl)acetamidine + L-Glutamate + H+ + Phosphate in the cytosol. Phosphoribosylformylglycinamidine synthase (EC 6.3.5.3), encoded by WP_078076410.1 and WP_078076411.1.
- ATP + 2-(Formamido)-N1-(5-phospho-D-ribosyl)acetamidine => ADP + 5-amino-1-(5-phospho-D-ribosyl)imidazole + 2 H+ + Phosphate in the cytosol. Phosphoribosylaminoimidazole synthase (EC 6.3.3.1), encoded by WP_078076415.1.
- L-Aspartate + Carbamoyl phosphate => N-Carbamoyl-L-aspartate + H+ + Phosphate in the cytosol. Aspartate carbamoyltransferase (EC 2.1.3.2), encoded by WP_078078330.1.
- (S)-Dihydroorotate + H2O <=> N-Carbamoyl-L-aspartate + H+ in the cytosol. Dihydroorotase (EC 3.5.2.3), encoded by WP_078078331.1.
- ATP + L-Glutamine + H2O + UTP => ADP + CTP + L-Glutamate + 2 H+ + Phosphate in the cytosol. CTP synthase (glutamine) (EC 6.3.4.2), encoded by WP_078078039.1.
- (S)-Dihydroorotate + Ubiquinone-8 => Orotate + Ubiquinol-8 in the cytosol. Dihydoorotic acid dehydrogenase (quinone8), encoded by WP_078078335.1.
- Orotidine 5'-phosphate + Diphosphate <=> Orotate + 5-Phospho-alpha-D-ribose 1-diphosphate in the cytosol. Orotate phosphoribosyltransferase (EC 2.4.2.10), encoded by WP_078075934.1.
- L-Glutamine + H2O + 5-Phospho-alpha-D-ribose 1-diphosphate => L-Glutamate + Diphosphate + 5-Phospho-beta-D-ribosylamine in the cytosol. Glutamine phosphoribosyldiphosphate amidotransferase (EC 2.4.2.14), encoded by WP_078076414.1 or WP_078077821.1.
- ATP + Glycine + 5-Phospho-beta-D-ribosylamine <=> ADP + N1-(5-Phospho-D-ribosyl)glycinamide + H+ + Phosphate in the cytosol. Phosphoribosylglycinamide synthase (EC 6.3.4.13), encoded by WP_078076401.1.
- (S)-Dihydroorotate + Menaquinone 8 => Menaquinol 8 + Orotate in the cytosol. Dihydroorotic acid (menaquinone-8), encoded by WP_078078335.1.
- H2O + IMP + NAD+ => H+ + NADH + Xanthosine 5'-phosphate in the cytosol. IMP dehydrogenase (EC 1.1.1.205), encoded by WP_078075494.1 or WP_078076731.1 or WP_078077686.1 or (WP_078075494.1 and WP_078075495.1 and WP_078078349.1).
- ATP + Ammonium + Xanthosine 5'-phosphate => AMP + GMP + 2 H+ + Diphosphate in the cytosol. GMP synthase (EC 6.3.5.2), encoded by WP_078076047.1.
- ATP + L-Glutamine + H2O + Xanthosine 5'-phosphate => AMP + L-Glutamate + GMP + 2 H+ + Diphosphate in the cytosol. GMP synthase (EC 6.3.5.2), encoded by WP_078075483.1 or WP_078076047.1.
- H+ + Orotidine 5'-phosphate => CO2 + UMP in the cytosol. Orotidine-5'-phosphate decarboxylase (EC 4.1.1.23), encoded by WP_078079900.1.
- 5-amino-1-(5-phospho-D-ribosyl)imidazole-4-carboxylate + L-Aspartate + ATP => (S)-2-[5-Amino-1-(5-phospho-D-ribosyl)imidazole-4-carboxamido]succinate + ADP + H+ + Phosphate in the cytosol. Phosphoribosylaminoimidazolesuccinocarboxamide synthase (EC 6.3.2.6), encoded by WP_078076404.1.

Genes: WP_078078521.1, WP_078075912.1, WP_078075461.1, WP_078078330.1, WP_078078039.1, WP_078078335.1, WP_078078331.1, WP_078075462.1, WP_078076414.1, WP_078077821.1, WP_078076047.1, WP_078075483.1, WP_078075494.1, WP_078076731.1, WP_078077686.1, WP_078075495.1, WP_078078349.1, WP_078079900.1, WP_078075934.1, WP_078076401.1, WP_078076415.1, WP_078076404.1, WP_078076410.1, WP_078076411.1

Subsystem: Purine and Pyrimidine Biosynthesis